Pyridoxal phosphate biosynthesis in Candidatus Contubernalis alkalaceticus Z-7904

Genome GCF_022558445.1 (Other_Bacillota); 4 of 8 orthologous groups present.

- PdxB, 4-phosphoerythronate dehydrogenase (COG1052; EC 1.1.1.290): HUE98_RS15115 (WP_241421439.1, 351 aa)
- dxs, Deoxyxylulose-5-phosphate synthase (COG1154; EC 2.2.1.7): HUE98_RS10770 (WP_241420653.1, 635 aa)
- SNZ1, Pyridoxal 5'-phosphate synthase subunit PdxS (COG0214; EC 4.3.3.6): HUE98_RS00095 (WP_241421890.1, 294 aa)
- SNZ2, Pyridoxal 5'-phosphate synthase subunit PdxT (glutamine amidotransferase) (COG0311; EC 4.3.3.6): HUE98_RS00100 (WP_277623692.1, 193 aa)
Not found in this genome: pdxA (COG1995), pdxJ (COG0854), pdxK (COG2240), pdxH (COG0259)
